Pyridoxal 5'-phosphate biosynthesis in Acidianus sulfidivorans JP7

Class: Cofactor biosynthesis. Proteins placed by automatic annotation (unreviewed entries).

Member: pyridoxal 5'-phosphate synthase (glutamine hydrolyzing) (EC 4.3.3.6). Genes: pdxS (DFR86_08620, A0A2U9INQ9)
  aldehydo-D-ribose 5-phosphate + D-glyceraldehyde 3-phosphate + L-glutamine = pyridoxal 5'-phosphate + L-glutamate + phosphate + 3 H2O + H(+) [RHEA:31507]
Member: pyridoxal 5'-phosphate synthase (glutamine hydrolyzing) (EC 4.3.3.6); glutaminase (EC 3.5.1.2). Genes: pdxT (DFR86_08615, A0A2U9INK3)
  aldehydo-D-ribose 5-phosphate + D-glyceraldehyde 3-phosphate + L-glutamine = pyridoxal 5'-phosphate + L-glutamate + phosphate + 3 H2O + H(+) [RHEA:31507]
  L-glutamine + H2O = L-glutamate + NH4(+) [RHEA:15889]
